Fructose and mannose metabolism - Kosmotoga pacifica
KEGG pathway kpf00051
Organism: Kosmotoga pacifica (Prokaryotes > Bacteria > Thermotogota > Kosmotoga)
Projected from a reference pathway through KEGG orthologs, so not all of it need apply to this organism.
Class: Metabolism > Carbohydrate metabolism

## GDP-L-Fuc biosynthesis, GDP-Man => GDP-L-Fuc (module M01016, complete in this genome)
(1) GDP-mannose => GDP-4-dehydro-6-deoxy-D-mannose. GDP-mannose <=> GDP-4-dehydro-6-deoxy-D-mannose + H2O (R00888, EC 4.2.1.47). Catalysed by GDPmannose 4,6-dehydratase: IX53_00985.
(2) GDP-4-dehydro-6-deoxy-D-mannose => GDP-L-fucose. GDP-L-fucose + NADP+ <=> GDP-4-dehydro-6-deoxy-D-mannose + NADPH + H+ (R05692, EC 1.1.1.271). Catalysed by GDP-L-fucose synthase: IX53_00995.

## GDP-Man biosynthesis, Fru-6P => GDP-Man (module M01000, partly present)
(1) D-Fructose 6-phosphate <=> D-Mannose 6-phosphate. D-Mannose 6-phosphate <=> D-Fructose 6-phosphate (R00772, EC 5.3.1.8). Catalysed by mannose-6-phosphate isomerase: IX53_00150.
(2) D-Mannose 6-phosphate <=> D-Mannose 1-phosphate. Reaction R01818. No gene is listed for this step.
(3) D-Mannose 1-phosphate => GDP-mannose. GTP + D-Mannose 1-phosphate <=> Diphosphate + GDP-mannose (R00885, EC 2.7.7.13). Catalysed by mannose-1-phosphate guanylyltransferase: IX53_07040.

## Further reactions
D-Fructose => D-Fructose 6-phosphate. ATP + D-Fructose <=> ADP + D-Fructose 6-phosphate (R00760, EC 2.7.1.4). Catalysed by fructokinase: IX53_03540, IX53_09170.
D-Fructose 6-phosphate => D-Fructose 1,6-bisphosphate. ATP + D-Fructose 6-phosphate <=> ADP + D-Fructose 1,6-bisphosphate (R00756, EC 2.7.1.11). Catalysed by 6-phosphofructokinase 1: IX53_04560; ATP-dependent phosphofructokinase / diphosphate-dependent phosphofructokinase: IX53_00400, IX53_06165.
D-Fructose 6-phosphate <=> D-Fructose 1,6-bisphosphate. Diphosphate + D-Fructose 6-phosphate <=> Orthophosphate + D-Fructose 1,6-bisphosphate (R00764, EC 2.7.1.90). Catalysed by ATP-dependent phosphofructokinase / diphosphate-dependent phosphofructokinase: IX53_00400, IX53_06165.
D-Fructose 1,6-bisphosphate <=> D-Glyceraldehyde 3-phosphate. D-Fructose 1,6-bisphosphate <=> Glycerone phosphate + D-Glyceraldehyde 3-phosphate (R01068, EC 4.1.2.13). Catalysed by fructose-bisphosphate aldolase, class II: kbaY (IX53_02875).
D-Glyceraldehyde 3-phosphate <=> Glycerone phosphate (R01015, EC 5.3.1.1). Catalysed by triosephosphate isomerase (TIM): tpiA (IX53_02110).
D-Fructose 1-phosphate <=> Glycerone phosphate + D-Glyceraldehyde (R02568, EC 4.1.2.13). Catalysed by fructose-bisphosphate aldolase, class II: kbaY.
D-Fructose 1-phosphate => D-Fructose 1,6-bisphosphate. ATP + D-Fructose 1-phosphate <=> ADP + D-Fructose 1,6-bisphosphate (R13203, EC 2.7.1.56). Catalysed by 1-phosphofructokinase: IX53_10140.
L-Rhamnulose => L-Rhamnulose 1-phosphate. ATP + L-Rhamnulose <=> ADP + L-Rhamnulose 1-phosphate (R03014, EC 2.7.1.5). Catalysed by rhamnulokinase: IX53_03545.
L-Fucose <=> L-Fuculose (R03163, EC 5.3.1.25, 5.3.1.3). Catalysed by L-fucose/D-arabinose isomerase: IX53_03525.
L-Fuculose 1-phosphate => (S)-Lactaldehyde + Glycerone phosphate. L-Fuculose 1-phosphate <=> Glycerone phosphate + (S)-Lactaldehyde (R02262, EC 4.1.2.17). Catalysed by L-fuculose-phosphate aldolase: IX53_03500.
D-Allose 6-phosphate <=> D-Allulose 6-phosphate (R09030, EC 5.3.1.6). Catalysed by ribose 5-phosphate isomerase B: IX53_00100.
alpha-L-Fucopyranose <=> beta-L-Fucopyranose (R10764, EC 5.1.3.29). Catalysed by L-fucose mutarotase: IX53_03530.

## Compounds on the reference map, across all species
D-Fructose 6-phosphate; D-Fructose; GDP-mannose; Glycerone phosphate; D-Glyceraldehyde 3-phosphate; D-Mannose; (S)-Lactate; L-Sorbose; alpha-D-Glucose; D-Mannose 6-phosphate; GDP-L-fucose; D-Fructose 1,6-bisphosphate; Mannitol; (S)-Lactaldehyde; Mannan; L-Rhamnose; D-Glyceraldehyde; D-Mannose 1-phosphate; D-Mannitol 1-phosphate; beta-D-Fructose 2,6-bisphosphate; D-Sorbitol; L-Rhamnulose; GDP-D-mannuronate; L-Fucose; D-Fructose 1-phosphate; Sorbitol 6-phosphate; L-Fuculose 1-phosphate; L-Rhamnulose 1-phosphate; GDP-4-dehydro-6-deoxy-D-mannose; Fructan; D-Allose; L-Fuconate; L-Fuculose; (Alginate)n; L-Rhamnonate; L-Rhamnofuranose; 1,4-beta-D-Mannan; Sorbose 1-phosphate; D-Allose 6-phosphate; GDP-6-deoxy-D-talose; L-Fucose 1-phosphate; L-Rhamnono-1,4-lactone; GDP-6-deoxy-D-mannose; beta-D-Fructose 2-phosphate; 2-Dehydro-3-deoxy-L-fuconate; 2-Dehydro-3-deoxy-L-rhamnonate; (beta-D-Mannuronate)n; Oligouronide with 4-deoxy-alpha-L-erythro-hex-4-enopyranuronosyl group; ADP-mannose; 2-(alpha-D-Mannosyl)-3-phosphoglycerate; 2-O-(alpha-D-Mannosyl)-D-glycerate; L-Fucono-1,5-lactone; D-Allulose 6-phosphate; 2,4-Diketo-3-deoxy-L-fuconate; beta-L-Fucopyranose

## Modules complete in this genome
GDP-L-Fuc biosynthesis, GDP-Man => GDP-L-Fuc (M01016)

## Related pathways
Glycolysis / Gluconeogenesis; Galactose metabolism; Amino sugar and nucleotide sugar metabolism; Pyruvate metabolism
